Gut microbiome atlas model msp_1039: Reactions with no subsystem (part 1 of 2)
Organism: unclassified Ruminococcaceae (metagenomic species pangenome msp_1039)
294 reactions.

- NADH + H+ + CoA-disulfide -> NAD + 2 CoA in the cytosol. CoA:NAD+ oxidoreductase (EC 1.8.1.14), no gene assigned.
- Phosphate + PPi -> H2O + Triphosphate in the cytosol. Triphosphate phosphohydrolase (EC 3.6.1.25, 3.6.1.1), no gene assigned.
- ADP + H+ + Triphosphate -> ATP + PPi in the cytosol. ATP:polyphosphate phosphotransferase (EC 2.7.4.1), no gene assigned.
- AMP + H+ + Triphosphate <-> ADP + PPi in the cytosol. adenylate kinase (Inorganic triphosphate) (EC 2.7.4.3), no gene assigned.
- H2O + Adenosine 3-5-bisphosphate -> Phosphate + AMP + H+ in the cytosol. Adenosine 3',5'-bisphosphate 3'(2')-phosphohydrolase (EC 3.1.3.7), no gene assigned.
- NH3 + S-Inosyl-L-homocysteine -> H2O + S-Adenosyl-homocysteine + H+ in the cytosol. S-Adenosyl-L-homocysteine aminohydrolase (EC 3.5.4.28), no gene assigned.
- 2 S-Adenosyl-L-methionine + UroporphyrinogenIII <-> 2 S-Adenosyl-homocysteine + 4 H+ + Sirohydrochlorin in the cytosol. uroporphyrinogen methyltransferase (EC 2.1.1.107), no gene assigned.
- Fe2+ + Sirohydrochlorin <-> 2 H+ + Siroheme in the cytosol. sirohydrochlorin ferrochelatase, no gene assigned.
- 54.613 H2O + 59.98 ATP + 0.001787 NAD + 4.5e-05 NADH + 0.000335 NADPH + 0.000112 NADP + 0.000168 CoA + 0.01128 NH3 + 0.000223 FAD + 0.000223 Pyridoxal phosphate + 0.000223 S-Adenosyl-L-methionine + 0.000279 Acetyl-CoA + 0.2557 L-Glutamate + 0.000223 Heme + 0.003008 Mn2+ + 0.5953 Glycine + 0.003008 Zn2+ + 0.4991 L-Alanine + 0.2091 GTP + 0.3334 L-Lysine + 0.2342 L-Aspartate + 0.000223 GSH + 0.00376 Sulfate + 0.2874 L-Arginine + 0.1298 CTP + 0.2557 L-Glutamine + 0.2097 L-Serine + 0.000223 TPP + 0.003008 Cu2+ + 0.1493 L-Methionine + 0.1401 UTP + 0.004512 Ca2+ + 0.05523 L-Tryptophan + 0.18 L-Phenylalanine + 0.134 L-Tyrosine + 3.1e-05 Malonyl-CoA + 9.8e-05 Succinyl-CoA + 0.08899 L-Cysteine + 0.000223 Tetrahydrofolate + 0.004512 Cl- + 0.4378 L-Leucine + 0.02481 dATP + 0.03327 Putrescine + 0.0921 L-Histidine + 0.000223 5-10-Methylenetetrahydrofolate + 0.2148 L-Proline + 0.2342 L-Asparagine + 0.003008 Co2+ + 0.4119 L-Valine + 0.2465 L-Threonine + 0.000223 10-Formyltetrahydrofolate + 0.000223 Chorismate + 0.000223 Riboflavin + 0.02561 dGTP + 0.007519 Mg + 0.006744 Spermidine + 0.2823 L-Isoleucine + 0.000223 5-Methyltetrahydrofolate + 0.02561 dCTP + 0.02481 TTP + 0.000223 Siroheme + 5.5e-05 Bactoprenyl diphosphate + 0.006767 Fe2+ + 0.006767 fe3 + 0.001345 two linked disacharide tripeptide murein units (uncrosslinked, middle of chain) + 0.000605 two disacharide linked murein units, tripeptide crosslinked tetrapeptide (A2pm->D-ala) (middle of chain) + 0.005381 two linked disacharide tetrapeptide murein units (uncrosslinked, middle of chain) + 0.005448 two disacharide linked murein units, tetrapeptide corsslinked tetrapeptide (A2pm->D-ala) (middle of chain) + 0.000673 three disacharide linked murein units (tetrapeptide crosslinked tetrapeptide (A2pm->D-ala) & tetrapeptide corsslinked tetrapeptide (A2pm->D-ala)) (middle of chain) -> 59.81 ADP + 58.8062 Phosphate + 0.7498 PPi + 59.81 H+ + Biomass in the cytosol. Biomass_Bacteria, no gene assigned.
- ATP + D-Fructose -> ADP + D-fructose-6-phosphate in the cytosol. ATP:D-fructose 6-phosphotransferase (EC 2.7.1.1, 2.7.1.4), no gene assigned.
- PPi + D-fructose-6-phosphate -> Phosphate + H+ + D-fructose-1,6-bisphosphate in the cytosol. Pyrophosphate:D-fructose-6-phosphate 1-phosphotransferase (EC 2.7.1.90), no gene assigned.
- CTP + D-fructose-6-phosphate -> CDP + D-fructose-1,6-bisphosphate in the cytosol. CTP:D-fructose-6-phosphate 1-phosphotransferase (EC 2.7.1.11), no gene assigned.
- Phosphoenolpyruvate + CDP -> Pyruvate + CTP in the cytosol. CTP:pyruvate O2-phosphotransferase (EC 2.7.1.40), no gene assigned.
- H2O + Cystathionine <-> NH3 + Pyruvate + Homocysteine in the cytosol. Cystathionine L-homocysteine-lyase (deaminating) (EC 4.4.1.8), no gene assigned.
- TPP + ALCTT <-> Pyruvate + 2-Hydroxyethyl-ThPP in the cytosol. 2-Acetolactate pyruvate-lyase (carboxylating) (EC 2.2.1.6), no gene assigned.
- CoA + Pyruvate + Oxidizedferredoxin -> CO2 + Acetyl-CoA + H+ + Reducedferredoxin in the cytosol. rxn05938 (EC 1.2.7.1), no gene assigned.
- Acetyl-CoA + Maltose -> CoA + Acetyl-maltose in the cytosol. Acetyl-CoA:maltose O-acetyltransferase (EC 2.3.1.79), no gene assigned.
- Acetyl-CoA + Bekanamycin -> CoA + H+ + N6'-Acetylkanamycin-B in the cytosol. Acetyl-CoA:kanamycin-B N6'-acetyltransferase (EC 2.3.1.82), no gene assigned.
- Acetyl-CoA + beta-D-Galactoside -> CoA + 6-Acetyl-beta-D-galactoside in the cytosol. Acyl-CoA:beta-D-galactoside 6-acetyltransferase (EC 2.3.1.18), no gene assigned.
- Acetyl-CoA + Carboxybiotin-carboxyl-carrier protein -> Malonyl-CoA + Holo-[carboxylase] in the cytosol. Acetyl-CoA:carbon-dioxide ligase (ADP-forming) (EC 6.4.1.2), no gene assigned.
- ATP + H2CO3 + Holo-[carboxylase] <-> ADP + Phosphate + H+ + Carboxybiotin-carboxyl-carrier protein in the cytosol. biotin-carboxyl-carrier-protein:carbon-dioxide ligase (ADP-forming) (EC 6.3.4.14), no gene assigned.
- Acetyl-CoA + D-Glucose -> CoA + 6-Acetyl-D-glucose in the cytosol. D-glucose O-acetyltransferase (EC 2.3.1.79), no gene assigned.
- Acetyl-CoA + Spermidine -> CoA + H+ + N8-Acetylspermidine in the cytosol. Spermidine acetyltransferase (N8) (EC 2.3.1.57), no gene assigned.
- 2 Acetyl-CoA + Spermine -> 2 CoA + 2 H+ + N1,N12-Diacetylspermine in the cytosol. Spermidine acetyltransferase (spermine) (EC 2.3.1.57), no gene assigned.
- Acetyl-CoA + Phosphinothricin <-> CoA + N-Acetylphinothricin in the cytosol. acetyl-CoA:phosphinothricin N-acetyltransferase (EC 2.3.1.183), no gene assigned.
- 2 L-Glutamate + Oxidizedferredoxin <-> 2-Oxoglutarate + L-Glutamine + 2 H+ + Reducedferredoxin in the cytosol. L-Glutamate:ferredoxin oxidoreductase (transaminating) (EC 1.4.7.1), no gene assigned.
- 2-Oxoglutarate + 4-Hydroxy-L-glutamate <-> L-Glutamate + 4-Hydroxy-2-oxoglutarate in the cytosol. 4-Hydroxy-L-glutamate:2-oxoglutarate aminotransferase (EC 2.6.1.23, 2.6.1.1), no gene assigned.
- ATP + L-Glutamate + 10-Formyltetrahydrofolate -> ADP + Phosphate + H+ + 10-Formyl-THF-L-glutamate in the cytosol. 10-Formyltetrahydrofolate:L-glutamate ligase (ADP-forming) (EC 6.3.2.12, 6.3.2.17), no gene assigned.
- ATP + L-Glutamate + 10-Formyl-THF-L-glutamate -> ADP + Phosphate + H+ + 10-Formyl-THF-polyglutamate in the cytosol. 10-Formyltetrahydrofolyl L-glutamate:L-glutamate gamma-ligase (EC 6.3.2.17), no gene assigned.
- NADPH + CO2 + 2-Oxoglutarate -> NADP + 2 H+ + Oxalosuccinate in the cytosol. Oxalosuccinate:NADP+ oxidoreductase (decarboxylating) (EC 1.1.1.42), no gene assigned.
- CO2 + H+ + Succinyl-CoA + Reducedferredoxin <-> CoA + 2-Oxoglutarate + Oxidizedferredoxin in the cytosol. 2-oxoglutarate synthase (rev) (EC 1.2.7.3), no gene assigned.
- NADH + 2-Oxoglutarate + H+ -> NAD + 2-Hydroxyglutarate in the cytosol. rxn11732 (EC 1.1.1.95), no gene assigned.
- 2 Oxidizedferredoxin + H2 -> 2 H+ + 2 Reducedferredoxin in the cytosol. Reduced ferredoxin:H+ oxidoreductase (EC 1.12.7.2), no gene assigned.
- NADP + H+ + Reducedferredoxin <-> NADPH + Oxidizedferredoxin in the cytosol. Ferredoxin:NADP+ oxidoreductase (EC 1.18.1.2), no gene assigned.
- CoA + 2-Oxobutyrate + Oxidizedferredoxin <-> CO2 + H+ + Propionyl-CoA + Reducedferredoxin in the cytosol. 2-oxobutanoate:ferredoxin 2-oxidoreductase (CoA-propionylating) (EC 1.2.7.1, 1.2.7.2), no gene assigned.
- CO2 + H+ + S-2-(Indol-3-yl)acetyl-CoA + Reducedferredoxin -> CoA + Indolepyruvate + Oxidizedferredoxin in the cytosol. 3-(indol-3-yl)pyruvate:ferredoxin oxidoreductase (EC 1.2.7.8), no gene assigned.
- Pyruvate + H+ + Protein N-pros-phosphohistidine -> Phosphoenolpyruvate + Protein histidine in the cytosol. Phosphoenolpyruvate:protein-L-histidine N-pros-phosphotransferase (EC 2.7.3.9), no gene assigned.
- UDP + Phosphoenolpyruvate -> Pyruvate + UTP in the cytosol. UTP:pyruvate O2-phosphotransferase (EC 2.7.1.40), no gene assigned.
- CoA + Pyruvate + FMN + H+ -> CO2 + Acetyl-CoA + FMNH2 in the cytosol. PDH2 (EC 1.2.7.1), no gene assigned.
- 5-10-Methylenetetrahydrofolate + dUMP + FMNH2 <-> FMN + Tetrahydrofolate + dTMP in the cytosol. TMDSf (EC 2.1.1.45), no gene assigned.
- Tetrahydrofolate + S-aminomethyldihydrolipoamide <-> NH3 + 5-10-Methylenetetrahydrofolate + Dihydrolipoamide in the cytosol. glycine-cleavage system (lipoamide) irreversible, mitochondrial (EC 2.1.2.10), no gene assigned.
- 5-10-Methylenetetrahydrofolate + FADH2 <-> FAD + 5-Methyltetrahydrofolate in the cytosol. 5-Methyltetrahyfrofolate:(acceptor) oxidoreductase (EC 1.5.1.20, 1.7.99.5), no gene assigned.
- 5-10-Methylenetetrahydrofolate + FADH2 + tRNA UpsiC -> FAD + Tetrahydrofolate + tRNA TpsiC in the cytosol. 5,10-Methylenetetrahydrofolate:tRNA-UpsiC (EC 2.1.1.74), no gene assigned.
- Pyruvate + dCTP <-> Phosphoenolpyruvate + dCDP in the cytosol. rxn90004 (EC 2.7.1.40), no gene assigned.
- Phosphoenolpyruvate + IDP -> Pyruvate + ITP in the cytosol. ITP:pyruvate O2-phosphotransferase (EC 2.7.1.40), no gene assigned.
- Pyruvate + TTP <-> Phosphoenolpyruvate + dTDP in the cytosol. rxn90005 (EC 2.7.1.40), no gene assigned.
- ITP + D-fructose-6-phosphate -> IDP + D-fructose-1,6-bisphosphate in the cytosol. ITP:D-fructose-6-phosphate 1-phosphotransferase (EC 2.7.1.11), no gene assigned.
- AMP + ITP <-> ADP + IDP in the cytosol. adentylate kinase (ITP) (EC 2.7.4.3), no gene assigned.
- ITP + Sedoheptulose7-phosphate -> IDP + Sedoheptulose 1,7-bisphosphate in the cytosol. ITP:Sedoheptulose 7-phosphate 1-phosphotransferase (EC 2.7.1.11), no gene assigned.
- UTP + D-fructose-6-phosphate -> UDP + D-fructose-1,6-bisphosphate in the cytosol. UTP:D-fructose-6-phosphate 1-phosphotransferase (EC 2.7.1.11), no gene assigned.
- UTP + Sedoheptulose7-phosphate -> UDP + Sedoheptulose 1,7-bisphosphate in the cytosol. UTP:Sedoheptulose 7-phosphate 1-phosphotransferase (EC 2.7.1.11), no gene assigned.
- UTP + N-Acetyl-D-glucosamine1-phosphate <-> PPi + UDP-N-acetyl-D-galactosamine in the cytosol. UDP-N-acetylglucosamine diphosphorylase (EC 2.7.7.23), no gene assigned.
- 2-Oxobutyrate + 2-Hydroxyethyl-ThPP -> TPP + 2-Aceto-2-hydroxybutanoate in the cytosol. (S)-2-Aceto-2-hydroxybutanoate pyruvate-lyase (carboxylating) (EC 2.2.1.6), no gene assigned.
- TPP + D-Xylulose5-phosphate <-> Glyceraldehyde3-phosphate + 2-(1,2-Dihydroxyethyl)-TPP in the cytosol. D-xylulose-5-phosphate:thiamin diphosphate (EC 2.2.1.1, 2.2.1.3), no gene assigned.
- TPP + Sedoheptulose7-phosphate <-> ribose-5-phosphate + 2-(1,2-Dihydroxyethyl)-TPP in the cytosol. D-Sedoheptulose-7-phosphate:thiamin diphosphate (EC 2.2.1.1), no gene assigned.
- CTP + Sedoheptulose7-phosphate -> CDP + Sedoheptulose 1,7-bisphosphate in the cytosol. CTP:Sedoheptulose 7-phosphate 1-phosphotransferase (EC 2.7.1.11), no gene assigned.
- CTP + N-Acylneuraminate -> PPi + CMP-N-acylneuraminate in the cytosol. CTP:N-acylneuraminate cytidylyltransferase (EC 2.7.7.43), no gene assigned.
- CTP + 1,2-didodecanoyl-sn-glycerol 3-phosphate <-> PPi + CDP-1,2-didodecanoylglycerol in the cytosol. CDP-diacylglycerol synthetase (n-C12:0) (EC 2.7.7.41), no gene assigned.
- CTP + 1,2-ditetradecanoyl-sn-glycerol 3-phosphate <-> PPi + CDP-1,2-ditetradecanoylglycerol in the cytosol. CDP-diacylglycerol synthetase (n-C14:0) (EC 2.7.7.41), no gene assigned.
- CTP + 1,2-ditetradec-7-enoyl-sn-glycerol 3-phosphate <-> PPi + CDP-1,2-ditetradec-7-enoylglycerol in the cytosol. CDP-diacylglycerol synthetase (n-C14:1) (EC 2.7.7.41), no gene assigned.
- CTP + 1,2-dihexadecanoyl-sn-glycerol 3-phosphate <-> PPi + CDP-1,2-dihexadecanoylglycerol in the cytosol. CDP-diacylglycerol synthetase (n-C16:0) (EC 2.7.7.41), no gene assigned.
- CTP + 1,2-dihexadec-9-enoyl-sn-glycerol 3-phosphate <-> PPi + CDP-1,2-dihexadec-9-enoylglycerol in the cytosol. CDP-diacylglycerol synthetase (n-C16:1) (EC 2.7.7.41), no gene assigned.
- CTP + 1,2-dioctadecanoyl-sn-glycerol 3-phosphate <-> PPi + CDP-1,2-dioctadecanoylglycerol in the cytosol. CDP-diacylglycerol synthetase (n-C18:0) (EC 2.7.7.41), no gene assigned.
- CTP + 1,2-dioctadec-11-enoyl-sn-glycerol 3-phosphate <-> PPi + CDP-1,2-dioctadec-11-enoylglycerol in the cytosol. CDP-diacylglycerol synthetase (n-C18:1) (EC 2.7.7.41), no gene assigned.
- CTP + flavodoxin (reduced) <-> H2O + dCTP + flavodoxin (oxidized) in the cytosol. ribonucleoside-triphosphate reductase (CTP) (flavodoxin), no gene assigned.
- NADPH + H+ + flavodoxin (oxidized) <-> NADP + flavodoxin (reduced) in the cytosol. flavodoxin reductase (NADPH) (EC 1.18.1.2), no gene assigned.
- ATP + flavodoxin (reduced) <-> H2O + dATP + flavodoxin (oxidized) in the cytosol. ribonucleoside-triphosphate reductase (ATP) (flavodoxin), no gene assigned.
- H+ + dATP + 3-Phosphoglycerate <-> dADP + 1,3-Bisphospho-D-glycerate in the cytosol. rxn90003 (EC 2.7.2.3), no gene assigned.
- H+ + 3-Phosphoglycerate + dGTP <-> 1,3-Bisphospho-D-glycerate + dGDP in the cytosol. rxn90002 (EC 2.7.2.3), no gene assigned.
- CTP + Mevalonic acid -> CDP + 5-phosphomevalonate in the cytosol. mevalonate kinase (ctp) (EC 2.7.1.36), no gene assigned.
- CTP + L-Cysteine + 4-phosphopantothenate -> Phosphate + H+ + CDP + (R)-4'-Phosphopantothenoyl-L-cysteine in the cytosol. phosphopantothenate-cysteine ligase (EC 6.3.2.5), no gene assigned.
- CTP + 1,2-diisoheptadecanoyl-sn-glycerol 3-phosphate <-> PPi + CDP-1,2-diisoheptadecanoylglycerol in the cytosol. isoheptadecanoyl-phosphatidate cytidylyltransferase (EC 2.7.7.41), no gene assigned.
- CTP + 1,2-dianteisoheptadecanoyl-sn-glycerol 3-phosphate <-> PPi + CDP-1,2-dianteisoheptadecanoylglycerol in the cytosol. anteisoheptadecanoyl-phosphatidate cytidylyltransferase (EC 2.7.7.41), no gene assigned.
- CTP + 1,2-diisotetradecanoyl-sn-glycerol 3-phosphate <-> PPi + CDP-1,2-diisotetradecanoylglycerol in the cytosol. isotetradecanoyl-phosphatidate cytidylyltransferase (EC 2.7.7.41), no gene assigned.
- CTP + 1,2-diisopentadecanoyl-sn-glycerol 3-phosphate <-> PPi + CDP-1,2-diisopentadecanoylglycerol in the cytosol. isopentadecanoyl-phosphatidate cytidylyltransferase (EC 2.7.7.41), no gene assigned.
- CTP + 1,2-dianteisopentadecanoyl-sn-glycerol 3-phosphate <-> PPi + CDP-1,2-dianteisopentadecanoylglycerol in the cytosol. anteisopentadecanoyl-phosphatidate cytidylyltransferase (EC 2.7.7.41), no gene assigned.
- CTP + 1,2-diisohexadecanoyl-sn-glycerol 3-phosphate <-> PPi + CDP-1,2-diisohexadecanoylglycerol in the cytosol. isohexadecanoyl-phosphatidate cytidylyltransferase (EC 2.7.7.41), no gene assigned.
- D-glucose-6-phosphate <-> D-fructose-6-phosphate in the cytosol. D-Glucose-6-phosphate ketol-isomerase (EC 5.3.1.9), no gene assigned.
- D-mannose-6-phosphate <-> D-fructose-6-phosphate in the cytosol. D-Mannose-6-phosphate ketol-isomerase (EC 5.3.1.8), no gene assigned.
- H2O + Glycerophosphodiester -> Alcohol + Glycerol-3-phosphate in the cytosol. Glycerophosphodiester glycerophosphohydrolase (EC 3.1.4.46), no gene assigned.
- Glycerol-3-phosphate + 0.1 Palmitoyl-CoA + 0.03 strcoa + 0.03 Myristoyl-CoA + 0.07 fa11coa + 0.17 fa12coa + 0.01 fa1coa + 0.2 fa3coa + 0.34 fa4coa + 0.05 fa6coa <-> CoA + 0.01 1ag3p_BS in the cytosol. G3POA_BS (EC 2.3.1.15), no gene assigned.
- Glycerol-3-phosphate + 0.1 Palmitoyl-CoA + 0.03 strcoa + 0.03 Myristoyl-CoA + 0.07 Iso-C17:0 CoA + 0.17 Anteiso-C17:0 CoA + 0.01 Iso-C14:0 CoA + 0.2 Iso-C15:0 CoA + 0.34 Anteiso-C15:0 CoA + 0.05 Iso-C16:0 CoA <-> CoA + 0.01 1ag3p_BS in the cytosol. glycerol-3-phosphate O-acyltransferase (EC 2.3.1.15), no gene assigned.
- Glycerol-3-phosphate + Dodecanoyl-ACP -> ACP + 1-dodecanoyl-sn-glycerol 3-phosphate in the cytosol. glycerol-3-phosphate acyltransferase (C12:0) (EC 2.3.1.15), no gene assigned.
- CoA + Myristoyl-ACP <-> Myristoyl-CoA + ACP in the cytosol. tetradecanoyl-ACP:[acyl-carrier-protein] transferase (EC 2.3.1.1), no gene assigned.
- Glycerol-3-phosphate + Myristoyl-CoA -> CoA + 1-tetradecanoyl-sn-glycerol 3-phosphate in the cytosol. myristoyl-glycerol-3-phosphate O-acyltransferase (EC 2.3.1.15), no gene assigned.
- Myristoyl-ACP + 1-tetradecanoyl-sn-glycerol 3-phosphate -> ACP + 1,2-ditetradecanoyl-sn-glycerol 3-phosphate in the cytosol. 1-tetradecanoyl-sn-glycerol 3-phosphate O-acyltransferase (n-C14:0) (EC 2.3.1.51), no gene assigned.
- Tetradecenoyl-ACP + 1-tetradec-7-enoyl-sn-glycerol 3-phosphate <-> ACP + 1,2-ditetradec-7-enoyl-sn-glycerol 3-phosphate in the cytosol. 1-tetradec-7-enoyl-sn-glycerol 3-phosphate O-acyltransferase (n-C14:1) (EC 2.3.1.51), no gene assigned.
- Octadecenoyl-ACP + 1-octadec-11-enoyl-sn-glycerol 3-phosphate <-> ACP + 1,2-dioctadec-11-enoyl-sn-glycerol 3-phosphate in the cytosol. 1-octadec-7-enoyl-sn-glycerol 3-phosphate O-acyltransferase (n-C18:1) (EC 2.3.1.51), no gene assigned.
- Glycerol-3-phosphate + Tetradecenoyl-ACP <-> ACP + 1-tetradec-7-enoyl-sn-glycerol 3-phosphate in the cytosol. glycerol-3-phosphate acyltransferase (C14:1) (EC 2.3.1.15), no gene assigned.
- Glycerol-3-phosphate + Octadecenoyl-ACP <-> ACP + 1-octadec-11-enoyl-sn-glycerol 3-phosphate in the cytosol. glycerol-3-phosphate acyltransferase (C18:1) (EC 2.3.1.15), no gene assigned.
- Myristoyl-CoA + 1-tetradecanoyl-sn-glycerol 3-phosphate -> CoA + 1,2-ditetradecanoyl-sn-glycerol 3-phosphate in the cytosol. myristoyl-1-acylglycerol-3-phosphate O-acyltransferase (EC 2.3.1.51), no gene assigned.
- Dodecanoyl-ACP + 1-dodecanoyl-sn-glycerol 3-phosphate -> ACP + 1,2-didodecanoyl-sn-glycerol 3-phosphate in the cytosol. 1-tetradecanoyl-sn-glycerol 3-phosphate O-acyltransferase (n-C12:0) (EC 2.3.1.51), no gene assigned.
- Glycerol-3-phosphate + Myristoyl-ACP -> ACP + 1-tetradecanoyl-sn-glycerol 3-phosphate in the cytosol. glycerol-3-phosphate acyltransferase (C14:0) (EC 2.3.1.15), no gene assigned.
- Glycerol-3-phosphate + Palmitoyl-ACP -> ACP + 1-hexadecanoyl-sn-glycerol 3-phosphate in the cytosol. glycerol-3-phosphate acyltransferase (C16:0) (EC 2.3.1.15), no gene assigned.
- Palmitoyl-ACP + 1-hexadecanoyl-sn-glycerol 3-phosphate -> ACP + 1,2-dihexadecanoyl-sn-glycerol 3-phosphate in the cytosol. 1-hexadecanoyl-sn-glycerol 3-phosphate O-acyltransferase (n-C16:0) (EC 2.3.1.51), no gene assigned.
- Palmitoyl-CoA + 1-hexadecanoyl-sn-glycerol 3-phosphate -> CoA + 1,2-dihexadecanoyl-sn-glycerol 3-phosphate in the cytosol. palmitoyl-1-acylglycerol-3-phosphate O-acyltransferase (EC 2.3.1.51), no gene assigned.
- Glycerol-3-phosphate + Hexadecenoyl-ACP -> ACP + 1-hexadec-9-enoyl-sn-glycerol 3-phosphate in the cytosol. glycerol-3-phosphate acyltransferase (C16:1) (EC 2.3.1.15), no gene assigned.
- Hexadecenoyl-ACP + 1-hexadec-9-enoyl-sn-glycerol 3-phosphate -> ACP + 1,2-dihexadec-9-enoyl-sn-glycerol 3-phosphate in the cytosol. 1-hexadec-7-enoyl-sn-glycerol 3-phosphate O-acyltransferase (n-C16:1) (EC 2.3.1.51), no gene assigned.
- Glycerol-3-phosphate + Octadecanoyl-ACP -> ACP + 1-octadecanoyl-sn-glycerol 3-phosphate in the cytosol. glycerol-3-phosphate acyltransferase (C18:0) (EC 2.3.1.15), no gene assigned.
- Octadecanoyl-ACP + 1-octadecanoyl-sn-glycerol 3-phosphate -> ACP + 1,2-dioctadecanoyl-sn-glycerol 3-phosphate in the cytosol. 1-octadecanoyl-sn-glycerol 3-phosphate O-acyltransferase (n-C18:0) (EC 2.3.1.51), no gene assigned.
- strcoa + 1-octadecanoyl-sn-glycerol 3-phosphate -> CoA + 1,2-dioctadecanoyl-sn-glycerol 3-phosphate in the cytosol. stearoyl-1-acylglycerol-3-phosphate O-acyltransferase (EC 2.3.1.51), no gene assigned.
- Glycerol-3-phosphate + Palmitoyl-CoA -> CoA + 1-hexadecanoyl-sn-glycerol 3-phosphate in the cytosol. palmitoyl-glycerol-3-phosphate O-acyltransferase (EC 2.3.1.15), no gene assigned.
- Glycerol-3-phosphate + fa11coa -> CoA + 1-isoheptadecanoyl-sn-glycerol 3-phosphate in the cytosol. isoheptadecanoyl-glycerol-3-phosphate O-acyltransferase (EC 2.3.1.15), no gene assigned.
- fa11coa + 1-isoheptadecanoyl-sn-glycerol 3-phosphate -> CoA + 1,2-diisoheptadecanoyl-sn-glycerol 3-phosphate in the cytosol. isoheptadecanoyl-1-acylglycerol-3-phosphate O-acyltransferase (EC 2.3.1.51), no gene assigned.
- Glycerol-3-phosphate + fa12coa -> CoA + 1-anteisoheptadecanoyl-sn-glycerol 3-phosphate in the cytosol. anteisoheptadecanoyl-glycerol-3-phosphate O-acyltransferase (EC 2.3.1.15), no gene assigned.
- fa12coa + 1-anteisoheptadecanoyl-sn-glycerol 3-phosphate -> CoA + 1,2-dianteisoheptadecanoyl-sn-glycerol 3-phosphate in the cytosol. anteisoheptadecanoyl-1-acylglycerol-3-phosphate O-acyltransferase (EC 2.3.1.51), no gene assigned.
- Glycerol-3-phosphate + fa1coa -> CoA + 1-isotetradecanoyl-sn-glycerol 3-phosphate in the cytosol. isotetradecanoyl-glycerol-3-phosphate O-acyltransferase (EC 2.3.1.15), no gene assigned.
- fa1coa + 1-isotetradecanoyl-sn-glycerol 3-phosphate -> CoA + 1,2-diisotetradecanoyl-sn-glycerol 3-phosphate in the cytosol. isotetradecanoyl-1-acylglycerol-3-phosphate O-acyltransferase (EC 2.3.1.51), no gene assigned.
- Glycerol-3-phosphate + fa3coa -> CoA + 1-isopentadecanoyl-sn-glycerol 3-phosphate in the cytosol. isopentadecanoyl-glycerol-3-phosphate O-acyltransferase (EC 2.3.1.15), no gene assigned.
- fa3coa + 1-isopentadecanoyl-sn-glycerol 3-phosphate -> CoA + 1,2-diisopentadecanoyl-sn-glycerol 3-phosphate in the cytosol. isopentadecanoyl-1-acylglycerol-3-phosphate O-acyltransferase (EC 2.3.1.51), no gene assigned.
- Glycerol-3-phosphate + fa4coa -> CoA + 1-anteisopentadecanoyl-sn-glycerol 3-phosphate in the cytosol. anteisopentadecanoyl-glycerol-3-phosphate O-acyltransferase (EC 2.3.1.15), no gene assigned.
- fa4coa + 1-anteisopentadecanoyl-sn-glycerol 3-phosphate -> CoA + 1,2-dianteisopentadecanoyl-sn-glycerol 3-phosphate in the cytosol. anteisopentadecanoyl-1-acylglycerol-3-phosphate O-acyltransferase (EC 2.3.1.51), no gene assigned.
- Glycerol-3-phosphate + fa6coa -> CoA + 1-isohexadecanoyl-sn-glycerol 3-phosphate in the cytosol. isohexadecanoyl-glycerol-3-phosphate O-acyltransferase (EC 2.3.1.15), no gene assigned.
- fa6coa + 1-isohexadecanoyl-sn-glycerol 3-phosphate -> CoA + 1,2-diisohexadecanoyl-sn-glycerol 3-phosphate in the cytosol. isohexadecanoyl-1-acylglycerol-3-phosphate O-acyltransferase (EC 2.3.1.51), no gene assigned.
- 2 S + Dethiobiotin -> BIOT + H2S in the cytosol. Dethiobiotin:sulfur sulfurtransferase (EC 2.8.1.6), no gene assigned.
- H2O + sn-glycero-3-Phospho-1-inositol -> Glycerol-3-phosphate + L-Inositol in the cytosol. sn-Glycero-3-phospho-1-inositol glycerophosphohydrolase (EC 3.1.4.44, 3.1.4.46), no gene assigned.
- H2O + Arylsulfate -> Sulfate + H+ + Phenol in the cytosol. Phenol sulfate sulfohydrolase (EC 3.1.6.1), no gene assigned.
- H2O + S-Ribosylhomocysteine -> D-Ribose + Homocysteine in the cytosol. S-(5-deoxy-D-ribos-5-yl)-L-homocysteine homocysteine-lyase (EC 4.4.1.21), no gene assigned.
- H2O + Lactose-6-phosphate -> Phosphate + H+ + LACT in the cytosol. Lactose 6-phosphate galactohydrolase (EC 3.2.1.23), no gene assigned.
- H2O + LACT -> D-Glucose + Galactose in the cytosol. Lactose galactohydrolase (EC 3.2.1.108, 3.2.1.23), no gene assigned.
- Maltose + Maltohexaose <-> D-Glucose + Maltoheptaose in the cytosol. Amylomaltase (maltohexaose) (EC 2.4.1.25), no gene assigned.
- ATP + D-Glucose -> ADP + beta-D-Glucose 6-phosphate in the cytosol. Glucokinase (EC 2.7.1.2), no gene assigned.
- H2O + alpha-Methyl-D-glucoside <-> D-Glucose + Methanol in the cytosol. beta-glucosidase (methyl-alpha-D-glucoside) (EC 3.2.1.21), no gene assigned.
- H2O + beta-Methylglucoside <-> D-Glucose + Methanol in the cytosol. beta-glucosidase (EC 3.2.1.21), no gene assigned.
- H2O + Protein glutamate methyl ester <-> H+ + Methanol + Protein glutamate in the cytosol. Protein-L-glutamate-O4-methyl-ester acylhydrolase (EC 3.1.1.61), no gene assigned.
- S-Adenosyl-L-methionine + Protein glutamate -> S-Adenosyl-homocysteine + Protein glutamate methyl ester in the cytosol. S-Adenosyl-L-methionine:protein-L-glutamate O-methyltransferase (EC 2.1.1.80), no gene assigned.
- O2 + Galactose -> H2O2 + D-galacto-Hexodialdose in the cytosol. D-Galactose:oxygen 6-oxidoreductase (EC 1.1.3.9), no gene assigned.
- beta D-Galactose <-> Galactose in the cytosol. aldose-1-epimerase (EC 5.1.3.3), no gene assigned.
- NADH + H+ + 2-Butenoate -> NAD + Butyrate in the cytosol. butanoate:NAD+ delta2-oxidoreductase (EC 1.3.1.31), no gene assigned.
- H2O + Brachiose -> 2 D-Glucose in the cytosol. Isomaltose 6-alpha-D-glucanohydrolase (EC 3.2.1.10), no gene assigned.
- H2O + N-Acetyl-O-acetylneuraminate -> Acetate + H+ + Neu5Ac in the cytosol. N-Acyl-O-acetylneuraminate O-acetylesterase (EC 3.1.1.53), no gene assigned.
- Selenocysteine + O-Acetylhomoserine <-> Acetate + H+ + Selenocystathionine in the cytosol. O-Acetylhomoserine succinate-lyase (adding cysteine) (EC 2.5.1.48), no gene assigned.
- H2O + Selenocystathionine <-> NH3 + 2-Oxobutyrate + Selenocysteine in the cytosol. Selenocystathionine Lysteine-lyase (deaminating) (EC 4.4.1.1), no gene assigned.
- H2O + N-Sulfo-D-glucosamine -> Sulfate + GLUM in the cytosol. N-Sulfo-D-glucosamine sulfohydrolase (EC 3.10.1.1), no gene assigned.
- Phosphate + N-D-Ribosylpyrimidine <-> Pyrimidine + Ribose 1-phosphate in the cytosol. Pyrimidine-nucleoside:orthophosphate alpha-D-ribosyltransferase (EC 2.4.2.2), no gene assigned.
- Phosphate + H+ + Nebularine <-> Purine + Ribose 1-phosphate in the cytosol. Purine nucleoside:orthophosphate ribosyltransferase (EC 2.4.2.1), no gene assigned.
- NADPH + H+ + 5-Dehydroshikimate -> NADP + Shikimate in the cytosol. Shikimate:NADP+ 5-oxidoreductase (EC 1.1.1.25), no gene assigned.
- Succinate + Cystathionine <-> L-Cysteine + O-Succinyl-L-homoserine in the cytosol. O-Succinyl-L-homoserine succinate-lyase (adding cysteine) (EC 2.5.1.48, 4.2.99.9), no gene assigned.
- Glycine + H+ + L-Cysteine + D-Xylulose5-phosphate + O-Acetyl-L-homoserine -> 3 H2O + CO2 + NH3 + Pyruvate + Acetate + GABA + 4-Methyl-5--2-phosphoethyl-thiazole in the cytosol. thiazole phosphate synthesis (xylulose 5-phosphate), yeast-specific, no gene assigned.
- H2O + NAD + 2-Propyn-1-al -> NADH + 2 H+ + Propynoate in the cytosol. 2-Propyn-1-al:NAD+ oxidoreductase (EC 1.2.1.3), no gene assigned.
- dTDPglucose <-> dTDP-galactose in the cytosol. dTDPglucose 4-epimerase (EC 5.1.3.2), no gene assigned.
- 2-Oxo-3-hydroxyisovalerate -> ALCTT in the cytosol. 2-Acetolactate methylmutase (EC 5.4.99.3, 1.1.1.86), no gene assigned.
- H2O + Galactosylglycerol -> Glycerol + Galactose in the cytosol. Galactosylglycerol galactohydrolase (EC 3.2.1.23), no gene assigned.
- NAD + (S,S)-2,3-Butanediol <-> NADH + H+ + (S)-Acetoin in the cytosol. (S,S)-Butane-2,3-diol:NAD+ oxidoreductase (EC 1.1.1.76), no gene assigned.
- H2O + Digalactosylceramide -> Galactose + Cerebroside in the cytosol. Digalactosylceramide galactohydrolase (EC 3.2.1.22), no gene assigned.
- H2O + N-Acetylmuramoyl-Ala <-> L-Alanine + N-Acetyl-D-muramoate in the cytosol. N-Acetylmuramoyl-Ala amidohydrolase (EC 3.5.1.28), no gene assigned.
- H2O + N-Acetylmuramoyl-Ala <-> L-Alanine + N-Acetylmuramate in the cytosol. N-Acetylmuramoyl-Ala amidohydrolase (EC 3.5.1.28), no gene assigned.
- H2O + Globoside -> N-Acetyl-D-chondrosamine + Trihexosylceramide in the cytosol. Trihexosylceramide N-acetylhexosaminohydrolase (EC 3.2.1.52), no gene assigned.
- NADH + H+ + Androstanolone -> NAD + Androstan-3alpha,17beta-diol in the cytosol. Androstan-3alpha,17beta-diol:NAD+ oxidoreductase (EC 1.1.1.53), no gene assigned.